One subsystem of EMBL GEMs Chryseobacterium piperi CTM, a genome-scale metabolic model of Chryseobacterium piperi CTM: 62 reactions and 32 genes.
The model file names no subsystems; reactions are grouped by the subsystem or pathway that their identifiers have in BiGG, VMH, KEGG or MetaCyc, so a group may be only a fragment of its pathway.

1. 2 Phosphoglycolate transport inout via proton symport
   H+ [extracellular space] + 2-Phosphoglycolate [extracellular space] <=> 2-Phosphoglycolate [cytosol] + H+ [cytosol]

2. L arabinitol transport via passive diffusion
   L Arabinitol [extracellular space] <=> L Arabinitol [cytosol]

3. 4 aminobenzoate extracellular to cytosol
   4-Aminobenzoate [extracellular space] <=> 4-Aminobenzoate [cytosol]

4. Adenosine transport in via proton symport
   Adenosine [extracellular space] + H+ [extracellular space] => Adenosine [cytosol] + H+ [cytosol]
   Genes: WP_034685182.1

5. Agmatine/putrescine antiporter (periplasm)
   Putrescine [cytosol] + Agmatine [periplasm] <=> Agmatine [cytosol] + Putrescine [periplasm]
   Genes: WP_034683648.1

6. L aspartate reversible transport via proton symport
   L-Aspartate [extracellular space] + H+ [extracellular space] <=> L-Aspartate [cytosol] + H+ [cytosol]
   Genes: WP_034685751.1

7. Cadmium transport out via ABC system, EC 3.6.3.46
   ATP [cytosol] + Cadmium [cytosol] + H2O [cytosol] => ADP [cytosol] + H+ [cytosol] + Phosphate [cytosol] + Cadmium [extracellular space]
   Genes: WP_034680330.1

8. Cadminum transport out via antiport
   Cadmium [cytosol] + H+ [extracellular space] + Potassium [extracellular space] => H+ [cytosol] + Potassium [cytosol] + Cadmium [extracellular space]
   Genes: WP_034680852.1

9. Choline transport via ABC system
   ATP [cytosol] + H2O [cytosol] + Choline [extracellular space] => ADP [cytosol] + Choline [cytosol] + H+ [cytosol] + Phosphate [cytosol]
   Genes: WP_034687561.1 and WP_034687575.1

10. Choline sulfate transport in via ABC system
   ATP [cytosol] + H2O [cytosol] + Choline sulfate [extracellular space] => ADP [cytosol] + H+ [cytosol] + Phosphate [cytosol] + Choline sulfate [cytosol]

11. Citrate transport in via Ni complex
   Citrate [extracellular space] + H+ [extracellular space] + Nickel [extracellular space] => Citrate [cytosol] + H+ [cytosol] + Nickel [cytosol]

12. Citrate transport in via Co complex
   Citrate [extracellular space] + Co2+ [extracellular space] + H+ [extracellular space] => Citrate [cytosol] + Co2+ [cytosol] + H+ [cytosol]

13. L-carnitine transport via ABC system
   ATP [cytosol] + H2O [cytosol] + L-Carnitine [extracellular space] => ADP [cytosol] + L-Carnitine [cytosol] + H+ [cytosol] + Phosphate [cytosol]
   Genes: WP_034687561.1 and WP_034687575.1

14. Copper export via ATPase, EC 3.6.3.4
   ATP [cytosol] + Cu2+ [cytosol] + H2O [cytosol] => ADP [cytosol] + H+ [cytosol] + Phosphate [cytosol] + Cu2+ [extracellular space]
   Genes: WP_034682818.1

15. Cytidine transport in via proton symport
   Cytidine [extracellular space] + H+ [extracellular space] => Cytidine [cytosol] + H+ [cytosol]
   Genes: WP_034685182.1

16. Iron (II) transport via ABC system
   ATP [cytosol] + H2O [cytosol] + Fe2+ [extracellular space] => ADP [cytosol] + Fe2+ [cytosol] + H+ [cytosol] + Phosphate [cytosol]
   Genes: WP_034681268.1 or WP_034682846.1

17. Iron  III  dicitrate transport via ABC system
   ATP [cytosol] + H2O [cytosol] + 2 Citrate [extracellular space] + Fe3+ [extracellular space] => ADP [cytosol] + 2 Citrate [cytosol] + Fe3+ [cytosol] + H+ [cytosol] + Phosphate [cytosol]
   Genes: WP_034680298.1

18. Fumarate reversible transport via symport
   Fumarate [extracellular space] + H+ [extracellular space] <=> Fumarate [cytosol] + H+ [cytosol]
   Genes: WP_034685751.1 or WP_034687098.1

19. D galactose transport in via proton symport
   D-Galactose [extracellular space] + H+ [extracellular space] => D-Galactose [cytosol] + H+ [cytosol]
   Genes: WP_034683476.1 or WP_034686654.1

20. Galactitol transport via PEP:Pyr PTS
   Phosphoenolpyruvate [cytosol] + Galactitol [extracellular space] => Galactitol 1-phosphate [cytosol] + Pyruvate [cytosol]

21. D-galacturonate transport via proton symport, reversible
   D-Galacturonate [extracellular space] + H+ [extracellular space] <=> D-Galacturonate [cytosol] + H+ [cytosol]
   Genes: WP_034685400.1

22. D-gluconate transport via proton symport, reversible
   D-Gluconate [extracellular space] + H+ [extracellular space] <=> D-Gluconate [cytosol] + H+ [cytosol]

23. D-glucuronate transport via proton symport, reversible
   D-Glucuronate [extracellular space] + H+ [extracellular space] <=> D-Glucuronate [cytosol] + H+ [cytosol]
   Genes: WP_034685400.1

24. Glucan transport via ATP transporter
   ATP [cytosol] + H2O [cytosol] + Beta-1,3/1,4-glucan (Barley, n=6, Glc beta1->3,4 Glc) [extracellular space] => ADP [cytosol] + H+ [cytosol] + Phosphate [cytosol] + Beta-1,3/1,4-glucan (Barley, n=6, Glc beta1->3,4 Glc) [cytosol]

25. Glucan transport via ATP transporter
   ATP [cytosol] + H2O [cytosol] + Beta-1,3/1,4-glucan (Barley, n=4, Glc beta1->3,4 Glc) [extracellular space] => ADP [cytosol] + H+ [cytosol] + Phosphate [cytosol] + Beta-1,3/1,4-glucan (Barley, n=4, Glc beta1->3,4 Glc) [cytosol]

26. L glutamate transport via proton symport  reversible
   L-Glutamate [extracellular space] + H+ [extracellular space] <=> L-Glutamate [cytosol] + H+ [cytosol]
   Genes: WP_034685751.1 or WP_034686184.1

27. Na+/glutamate symport
   L-Glutamate [extracellular space] + Sodium [extracellular space] => L-Glutamate [cytosol] + Sodium [cytosol]
   Genes: WP_034685751.1

28. Glycine betaine transport via ABC system
   ATP [cytosol] + H2O [cytosol] + Glycine betaine [extracellular space] => ADP [cytosol] + Glycine betaine [cytosol] + H+ [cytosol] + Phosphate [cytosol]
   Genes: WP_034687561.1 and WP_034687575.1

29. Glycine betaine transport via proton symport, reversible
   Glycine betaine [extracellular space] + H+ [extracellular space] <=> Glycine betaine [cytosol] + H+ [cytosol]

30. Glycerol transport via uniport (facilitated diffusion)
   Glycerol [extracellular space] => Glycerol [cytosol]
   Genes: WP_034684815.1

31. Hexadecanoate transport via proton symport
   H+ [periplasm] + Hexadecanoate (n-C16:0) [periplasm] => H+ [cytosol] + Hexadecanoate (n-C16:0) [cytosol]
   Genes: WP_034685655.1

32. L histidine reversible transport via proton symport
   H+ [extracellular space] + L-Histidine [extracellular space] <=> H+ [cytosol] + L-Histidine [cytosol]
   Genes: WP_034683648.1

33. Indoleacetaldehyde transport  extracellular
   Indole 3 acetaldehyde [cytosol] <=> Indole 3 acetaldehyde [extracellular space]

34. Inosine transport in via proton symport
   H+ [extracellular space] + Inosine [extracellular space] => H+ [cytosol] + Inosine [cytosol]
   Genes: WP_034685182.1

35. Potassium transport via uniport (facilitated diffusion)
   Potassium [extracellular space] => Potassium [cytosol]
   Genes: WP_034685452.1

36. Laminoribiose transport via ABC-transporter
   ATP [cytosol] + H2O [cytosol] + Laminaribiose [extracellular space] => ADP [cytosol] + H+ [cytosol] + Phosphate [cytosol] + Laminaribiose [cytosol]

37. L malate reversible transport via proton symport
   H+ [extracellular space] + L-Malate [extracellular space] <=> H+ [cytosol] + L-Malate [cytosol]
   Genes: WP_034685751.1 or WP_034687098.1

38. Malate transport via diffusion (periplasm to cytosol)
   H+ [periplasm] + L-Malate [periplasm] <=> H+ [cytosol] + L-Malate [cytosol]

39. Mannotetraose transport via ABC transporter
   ATP [cytosol] + H2O [cytosol] + Mannotetraose [extracellular space] => ADP [cytosol] + H+ [cytosol] + Phosphate [cytosol] + Mannotetraose [cytosol]

40. L-methionine transport via ABC system
   ATP [cytosol] + H2O [cytosol] + L-Methionine [extracellular space] => ADP [cytosol] + H+ [cytosol] + L-Methionine [cytosol] + Phosphate [cytosol]
   Genes: WP_034686212.1 and WP_034686214.1 and WP_034686216.1

41. Magnesium transport in/out via permease (no H+)
   Magnesium [extracellular space] => Magnesium [cytosol]
   Genes: WP_034683470.1 or WP_034684257.1

42. Manganese transport in via proton symport
   H+ [extracellular space] + Mn2+ [extracellular space] => H+ [cytosol] + Mn2+ [cytosol]
   Genes: WP_034685485.1

43. Sodium proton antiporter (H:NA is 2)
   Sodium [cytosol] + 2 H+ [extracellular space] => 2 H+ [cytosol] + Sodium [extracellular space]
   Genes: WP_034683225.1 or WP_034688352.1

44. Pdima translocase
   Phthiocerol dimycocerosate A (Mtb) [cytosol] => Phthiocerol dimycocerosate A (Mtb) [extracellular space]

45. L phenylalanine reversible transport via proton symport
   H+ [extracellular space] + L-Phenylalanine [extracellular space] <=> H+ [cytosol] + L-Phenylalanine [cytosol]
   Genes: WP_034683648.1

46. Phosphate transport via ABC system, EC 3.6.3.27
   ATP [cytosol] + H2O [cytosol] + Phosphate [extracellular space] => ADP [cytosol] + H+ [cytosol] + 2 Phosphate [cytosol]
   Genes: WP_034686613.1

47. L-proline transport via ABC system
   ATP [cytosol] + H2O [cytosol] + L-Proline [extracellular space] => ADP [cytosol] + H+ [cytosol] + Phosphate [cytosol] + L-Proline [cytosol]
   Genes: WP_034687561.1 and WP_034687575.1

48. Sulfate transport in via proton symport
   H+ [extracellular space] + Sulfate [extracellular space] => H+ [cytosol] + Sulfate [cytosol]
   Genes: WP_034682202.1

49. Spermidine transport via ABC system, EC 3.6.3.31
   ATP [cytosol] + H2O [cytosol] + Spermidine [extracellular space] => ADP [cytosol] + H+ [cytosol] + Phosphate [cytosol] + Spermidine [cytosol]

50. Sulfur diffusion
   Sulfur [extracellular space] <=> Sulfur [cytosol]
   Genes: none (spontaneous)

51. Thymidine transport in via proton symport
   H+ [extracellular space] + Thymidine [extracellular space] => H+ [cytosol] + Thymidine [cytosol]
   Genes: WP_034685182.1

52. Thymine transport inout via proton symport
   H+ [extracellular space] + Thymine [extracellular space] <=> H+ [cytosol] + Thymine [cytosol]

53. Trehalose transport via PEP:Pyr PTS, EC 2.7.1.69
   Phosphoenolpyruvate [cytosol] + Trehalose [extracellular space] => Pyruvate [cytosol] + Alpha,alpha'-Trehalose 6-phosphate [cytosol]

54. L tryptophan reversible transport via proton symport
   H+ [extracellular space] + L-Tryptophan [extracellular space] <=> H+ [cytosol] + L-Tryptophan [cytosol]
   Genes: WP_034683648.1

55. L tyrosine reversible transport via proton symport
   H+ [extracellular space] + L-Tyrosine [extracellular space] <=> H+ [cytosol] + L-Tyrosine [cytosol]
   Genes: WP_034683648.1

56. Xylotriose ABC transport
   ATP [cytosol] + H2O [cytosol] + Xylotriose [extracellular space] => ADP [cytosol] + H+ [cytosol] + Phosphate [cytosol] + Xylotriose [cytosol]

57. Xylobiose ABC transport
   ATP [cytosol] + H2O [cytosol] + Xylobiose [extracellular space] => ADP [cytosol] + H+ [cytosol] + Phosphate [cytosol] + Xylobiose [cytosol]

58. D-xylose transport in via proton symport
   H+ [extracellular space] + D-Xylose [extracellular space] => H+ [cytosol] + D-Xylose [cytosol]
   Genes: WP_034685407.1

59. Calcium transport inout via proton antiporter
   Calcium [cytosol] + H+ [extracellular space] <=> H+ [cytosol] + Calcium [extracellular space]
   Genes: WP_034687931.1

60. Citrate transport in via Ca complex
   Calcium [extracellular space] + Citrate [extracellular space] + H+ [extracellular space] => Calcium [cytosol] + Citrate [cytosol] + H+ [cytosol]
   Genes: WP_034685317.1

61. Citrate transport in via Zn complex
   Citrate [extracellular space] + H+ [extracellular space] + Zinc [extracellular space] => Citrate [cytosol] + H+ [cytosol] + Zinc [cytosol]

62. Zinc transport out via antiport
   Zinc [cytosol] + H+ [extracellular space] + Potassium [extracellular space] => H+ [cytosol] + Potassium [cytosol] + Zinc [extracellular space]
   Genes: WP_034680852.1

Genes: WP_034685182.1, WP_034683648.1, WP_034685751.1, WP_034687931.1, WP_034680330.1, WP_034680852.1, WP_034687561.1, WP_034687575.1, WP_034685317.1, WP_034682818.1, WP_034681268.1, WP_034682846.1, WP_034680298.1, WP_034687098.1, WP_034683476.1, WP_034686654.1, WP_034685400.1, WP_034686184.1, WP_034684815.1, WP_034685655.1, WP_034685452.1, WP_034686212.1, WP_034686214.1, WP_034686216.1, WP_034683470.1, WP_034684257.1, WP_034685485.1, WP_034683225.1, WP_034688352.1, WP_034686613.1, WP_034682202.1, WP_034685407.1

Subsystem: Transport